Pathway: Carotenoid biosynthesis - Hymenobacter sedentarius
KEGG pathway hyg00906
Organism: Hymenobacter sedentarius (Prokaryotes > Bacteria > Bacteroidota > Hymenobacter)
Projected from a reference pathway through KEGG orthologs, so not all of it need apply to this organism.
Class: Metabolism > Metabolism of terpenoids and polyketides

[Lycopene biosynthesis, geranylgeranyl-PP => lycopene (module M00097, complete in this genome)]
1) Geranylgeranyl diphosphate => Prephytoene diphosphate. 2 Geranylgeranyl diphosphate <=> Diphosphate + Prephytoene diphosphate (R02065, EC 2.5.1.32). Catalysed by 15-cis-phytoene synthase: AUC43_16285.
2) Prephytoene diphosphate => 15-cis-Phytoene. Prephytoene diphosphate <=> Diphosphate + 15-cis-Phytoene (R04218, EC 2.5.1.32). Catalysed by 15-cis-phytoene synthase: AUC43_16285.
3) 15-cis-Phytoene => 15,9'-dicis-Phytofluene. Reaction R09653. No gene is listed for this step.
4) 15,9'-dicis-Phytofluene => 9,15,9'-tricis-zeta-Carotene. Reaction R09654. No gene is listed for this step.
5) 9,15,9'-tricis-zeta-Carotene => 9,9'-dicis-zeta-Carotene. Reaction R09655. No gene is listed for this step.
6) 9,9'-dicis-zeta-Carotene => 7,9,9'-tricis-Neurosporene. Reaction R09656. No gene is listed for this step.
7) 7,9,9'-tricis-Neurosporene => 7,9,7',9'-tetracis-Lycopene. Reaction R09658. No gene is listed for this step.
8) 7,9,7',9'-tetracis-Lycopene => Lycopene. Reaction R07512. No gene is listed for this step.
9) From the product of step 2: 15-cis-Phytoene => all-trans-Phytofluene. 15-cis-Phytoene + Acceptor <=> all-trans-Phytofluene + Reduced acceptor (R09692, EC 1.3.99.28, 1.3.99.29, 1.3.99.31). Catalysed by phytoene desaturase: AUC43_16290.
10) all-trans-Phytofluene => all-trans-zeta-Carotene. all-trans-Phytofluene + Acceptor <=> all-trans-zeta-Carotene + Reduced acceptor (R04787, EC 1.3.99.28, 1.3.99.29, 1.3.99.31). Catalysed by phytoene desaturase: AUC43_16290.
11) all-trans-zeta-Carotene => all-trans-Neurosporene. all-trans-zeta-Carotene + Reduced acceptor + Oxygen <=> all-trans-Neurosporene + 2 H2O + Acceptor (R04798, EC 1.3.99.26, 1.3.99.28, 1.3.99.31). Catalysed by phytoene desaturase: AUC43_16290.
12) all-trans-Neurosporene => Lycopene. all-trans-Neurosporene + Reduced acceptor + Oxygen <=> Lycopene + Acceptor + 2 H2O (R04800, EC 1.3.99.26, 1.3.99.31). Catalysed by phytoene desaturase: AUC43_16290.

[Astaxanthin biosynthesis, beta-carotene => astaxanthin (module M01044, complete in this genome)]
1) beta-Carotene => Echinenone. beta-Carotene + 2 Reduced acceptor + 2 Oxygen <=> Echinenone + 2 Acceptor + 3 H2O (R05345, EC 1.14.99.63). Catalysed by beta-carotene/zeaxanthin 4-ketolase: AUC43_16265.
2) Echinenone => Canthaxanthin. Echinenone + 2 Reduced acceptor + 2 Oxygen <=> Canthaxanthin + 2 Acceptor + 3 H2O (R07563, EC 1.14.99.63). Catalysed by beta-carotene/zeaxanthin 4-ketolase: AUC43_16265.
3) Canthaxanthin => Phoenicoxanthin. Canthaxanthin + 2 Reduced ferredoxin + H+ + Oxygen <=> Phoenicoxanthin + 2 Oxidized ferredoxin + H2O (R07568, EC 1.14.15.24). Catalysed by beta-carotene 3-hydroxylase: AUC43_16305.
4) Phoenicoxanthin => Astaxanthin. Phoenicoxanthin + 2 Reduced ferredoxin + H+ + Oxygen <=> Astaxanthin + 2 Oxidized ferredoxin + H2O (R07572, EC 1.14.15.24). Catalysed by beta-carotene 3-hydroxylase: AUC43_16305.

[Zeaxanthin biosynthesis, lycopene => beta-carotene => zeaxanthin (module M01045, complete in this genome)]
1) Lycopene <=> gamma-Carotene (R05341, EC 5.5.1.19). Catalysed by lycopene beta-cyclase: AUC43_04220.
2) gamma-Carotene <=> beta-Carotene (R03824, EC 5.5.1.19). Catalysed by lycopene beta-cyclase: AUC43_04220.
3) beta-Carotene => beta-Cryptoxanthin. beta-Carotene + 2 Reduced ferredoxin + H+ + Oxygen <=> beta-Cryptoxanthin + 2 Oxidized ferredoxin + H2O (R07558, EC 1.14.15.24). Catalysed by beta-carotene 3-hydroxylase: AUC43_16305.
4) beta-Cryptoxanthin => Zeaxanthin. beta-Cryptoxanthin + 2 Reduced ferredoxin + H+ + Oxygen <=> Zeaxanthin + 2 Oxidized ferredoxin + H2O (R07559, EC 1.14.15.24). Catalysed by beta-carotene 3-hydroxylase: AUC43_16305.

[Lutein biosynthesis, plants, lycopene => lutein (module M01040, partly present)]
1) Lycopene => delta-Carotene. Reaction R06963. No gene is listed for this step.
2) delta-Carotene <=> alpha-Carotene (R06962, EC 5.5.1.19). Catalysed by lycopene beta-cyclase: AUC43_04220.
3) alpha-Carotene => Zeinoxanthin. alpha-Carotene + 2 Reduced ferredoxin + H+ + Oxygen <=> Zeinoxanthin + 2 Oxidized ferredoxin + H2O (R07530, EC 1.14.15.24). Catalysed by beta-carotene 3-hydroxylase: AUC43_16305.
4) Zeinoxanthin => Lutein. Reaction R07531. No gene is listed for this step.

[Further reactions]
4,4'-Diaponeurosporen-4-al => 4,4'-Diaponeurosporenic acid. 4,4'-Diaponeurosporen-4-al + Reduced acceptor + Oxygen <=> 4,4'-Diaponeurosporenic acid + Acceptor + H2O (R09728, EC 1.2.99.-). Catalysed by diapolycopene oxygenase: AUC43_05160.
Prephytoene diphosphate => 15-cis-Phytoene. Prephytoene diphosphate <=> all-trans-Phytoene + Diphosphate (R07270, EC 2.5.1.32). Catalysed by 15-cis-phytoene synthase: AUC43_16285.
all-trans-Neurosporene <=> beta-Zeacarotene (R04801, EC 5.5.1.19). Catalysed by lycopene beta-cyclase: AUC43_04220.
beta-Zeacarotene <=> 7,8-Dihydro-beta-carotene (R07856, EC 5.5.1.19). Catalysed by lycopene beta-cyclase: AUC43_04220.
4,4'-Diaponeurosporene => 4,4'-Diaponeurosporenic acid. 4,4'-Diaponeurosporene + 3 Reduced acceptor + 3 Oxygen <=> 4,4'-Diaponeurosporenic acid + 3 Acceptor + 4 H2O (R07654). Catalysed by diapolycopene oxygenase: AUC43_05160.
4,4'-Diapolycopene => 4,4'-Diapolycopenedial. 4,4'-Diapolycopene + 4 Reduced acceptor + 4 Oxygen <=> 4,4'-Diapolycopenedial + 4 Acceptor + 6 H2O (R09671, EC 1.14.99.44). Catalysed by diapolycopene oxygenase: AUC43_05160.
(3R,2'S)-Myxol 2'-alpha-L-fucoside => (3S,2'S)-4-Ketomyxol 2'-alpha-L-fucoside. (3R,2'S)-Myxol 2'-alpha-L-fucoside + 2 Reduced acceptor + 2 Oxygen <=> (3S,2'S)-4-Ketomyxol 2'-alpha-L-fucoside + 2 Acceptor + 3 H2O (R07557, EC 1.14.99.64). Catalysed by beta-carotene/zeaxanthin 4-ketolase: AUC43_16265.
alpha-Cryptoxanthin => Lutein. alpha-Cryptoxanthin + 2 Reduced ferredoxin + H+ + Oxygen <=> Lutein + 2 Oxidized ferredoxin + H2O (R07851, EC 1.14.15.24). Catalysed by beta-carotene 3-hydroxylase: AUC43_16305.
Echinenone => 3'-Hydroxyechinenone. Echinenone + 2 Reduced ferredoxin + H+ + Oxygen <=> 3'-Hydroxyechinenone + 2 Oxidized ferredoxin + H2O (R07561, EC 1.14.15.24). Catalysed by beta-carotene 3-hydroxylase: AUC43_16305.
3'-Hydroxyechinenone => Phoenicoxanthin. 3'-Hydroxyechinenone + 2 Reduced acceptor + 2 Oxygen <=> Phoenicoxanthin + 2 Acceptor + 3 H2O (R07566, EC 1.14.99.64). Catalysed by beta-carotene/zeaxanthin 4-ketolase: AUC43_16265.
3'-Hydroxyechinenone => Adonixanthin. 3'-Hydroxyechinenone + 2 Reduced ferredoxin + H+ + Oxygen <=> Adonixanthin + 2 Oxidized ferredoxin + H2O (R07569, EC 1.14.15.24). Catalysed by beta-carotene 3-hydroxylase: AUC43_16305.
Adonixanthin => Astaxanthin. Adonixanthin + 2 Reduced acceptor + 2 Oxygen <=> Astaxanthin + 2 Acceptor + 3 H2O (R07573, EC 1.14.99.64). Catalysed by beta-carotene/zeaxanthin 4-ketolase: AUC43_16265.
Echinenone => 3-Hydroxyechinenone. Echinenone + 2 Reduced ferredoxin + H+ + Oxygen <=> 3-Hydroxyechinenone + 2 Oxidized ferredoxin + H2O (R07562, EC 1.14.15.24). Catalysed by beta-carotene 3-hydroxylase: AUC43_16305.
3-Hydroxyechinenone => Phoenicoxanthin. 3-Hydroxyechinenone + 2 Reduced acceptor + 2 Oxygen <=> Phoenicoxanthin + 2 Acceptor + 3 H2O (R07567, EC 1.14.99.63). Catalysed by beta-carotene/zeaxanthin 4-ketolase: AUC43_16265.
3-Hydroxyechinenone => Adonixanthin. 3-Hydroxyechinenone + 2 Reduced ferredoxin + H+ + Oxygen <=> Adonixanthin + 2 Oxidized ferredoxin + H2O (R07570, EC 1.14.15.24). Catalysed by beta-carotene 3-hydroxylase: AUC43_16305.
Zeaxanthin => Adonixanthin. Zeaxanthin + 2 Reduced acceptor + 2 Oxygen <=> Adonixanthin + 2 Acceptor + 3 H2O (R07571, EC 1.14.99.64). Catalysed by beta-carotene/zeaxanthin 4-ketolase: AUC43_16265.
beta-Cryptoxanthin => 3'-Hydroxyechinenone. beta-Cryptoxanthin + 2 Reduced acceptor + 2 Oxygen <=> 3'-Hydroxyechinenone + 2 Acceptor + 3 H2O (R07564, EC 1.14.99.63). Catalysed by beta-carotene/zeaxanthin 4-ketolase: AUC43_16265.
beta-Cryptoxanthin => 3-Hydroxyechinenone. beta-Cryptoxanthin + 2 Reduced acceptor + 2 Oxygen <=> 3-Hydroxyechinenone + 2 Acceptor + 3 H2O (R07565, EC 1.14.99.64). Catalysed by beta-carotene/zeaxanthin 4-ketolase: AUC43_16265.

[Modules complete in this genome]
Lycopene biosynthesis, geranylgeranyl-PP => lycopene (M00097)
Astaxanthin biosynthesis, beta-carotene => astaxanthin (M01044)
Zeaxanthin biosynthesis, lycopene => beta-carotene => zeaxanthin (M01045)
